A KEGG organism pathway
Organism: Zhongshania aliphaticivorans (Prokaryotes > Bacteria > other Gammaproteobacteria > Zhongshania)
Genes are placed on KEGG's reference pathway by orthology. The organism may not use every step.
Only part of this genome's gene assignments is listed here.

## Genes
- AZF00_05875: hypothetical protein [K02386]
- flgB (AZF00_05880): flagellar biosynthesis protein FlgB [K02387]
- AZF00_05885: flagellar basal-body rod protein FlgC [K02388]
- AZF00_05890: hypothetical protein [K02389]
- AZF00_05895: flagellar biosynthesis protein FlgE [K02390]
- AZF00_05900: flagellar biosynthesis protein FlgF [K02391]
- flgG (AZF00_05905): flagellar basal-body rod protein FlgG [K02392]
- flgH (AZF00_05910): flagellar basal body L-ring protein [K02393]
- AZF00_05915: flagellar biosynthesis protein FlgI [K02394]
- AZF00_05920: hypothetical protein [K02395]
- AZF00_05925: hypothetical protein [K02396]
- AZF00_05930: hypothetical protein [K02397]
- AZF00_05870: hypothetical protein [K02398]
- AZF00_05935: flagellar biosynthesis protein FlhA [K02400]
- AZF00_11630: hypothetical protein [K02401]
- fliA (AZF00_05950): RNA polymerase sigma factor FliA [K02405]
- AZF00_11625: hypothetical protein [K02406]
- AZF00_11615: hypothetical protein [K02407]
- AZF00_11585: flagellar hook-basal body protein FliE [K02408]
- AZF00_11580: hypothetical protein [K02409]
- AZF00_10705: hypothetical protein [K02410]
- AZF00_11575: hypothetical protein [K02410]
- AZF00_11570: hypothetical protein [K02411]
- fliI (AZF00_11565): EscN/YscN/HrcN family type III secretion system ATPase [K02412; EC 7.4.2.8]
- AZF00_11560: hypothetical protein [K02413]
- AZF00_11555: hypothetical protein [K02414]
- AZF00_11665: hypothetical protein [K02415]
- AZF00_10695: hypothetical protein [K02416]
- AZF00_11660: hypothetical protein [K02416]
- AZF00_10690: flagellar motor switch protein FliN [K02417]
- AZF00_11655: hypothetical protein [K02417]
- AZF00_11650: hypothetical protein [K02418]
- AZF00_11645: flagellar biosynthesis protein flip [K02419]
- AZF00_11640: EscS/YscS/HrcS family type III secretion system export apparatus protein [K02420]
- AZF00_11635: hypothetical protein [K02421]
- AZF00_11610: flagellar protein FliS [K02422]
- AZF00_11605: hypothetical protein [K02423]
- AZF00_15775: flagellar motor protein PomA [K02556]
- AZF00_15770: flagellar motor protein MotB [K02557]
- AZF00_11220: hypothetical protein [K10941]
- AZF00_11600: hypothetical protein [K10941]
- AZF00_11590: hypothetical protein [K10943]

This pathway is Flagellar assembly - Zhongshania aliphaticivorans.
KEGG pathway zal02040
Class: Cellular Processes > Cell motility
